UMP biosynthesis via de novo pathway in Cucurbita maxima

Class: Pyrimidine metabolism. Proteins placed by automatic annotation (unreviewed entries).

Sub-pathway: (S)-dihydroorotate from bicarbonate
Step 1 of 3: carbamoyl-phosphate synthase (ammonia) (EC 6.3.4.16). Genes: LOC111476977 (A0A6J1IGA6), LOC111480508 (A0A6J1IZ99)
  hydrogencarbonate + NH4(+) + 2 ATP = carbamoyl phosphate + 2 ADP + phosphate + 2 H(+) [RHEA:18029]
Step 2 of 3: aspartate carbamoyltransferase (EC 2.1.3.2). Genes: LOC111465042 (A0A6J1HJC0)
  carbamoyl phosphate + L-aspartate = N-carbamoyl-L-aspartate + phosphate + H(+) [RHEA:20013]
Step 3 of 3: dihydroorotase (EC 3.5.2.3). Genes: LOC111482314 (A0A6J1J0C7)
  (S)-dihydroorotate + H2O = N-carbamoyl-L-aspartate + H(+) [RHEA:24296]

Sub-pathway: orotate from (S)-dihydroorotate (quinone route)
Step 1 of 1: dihydroorotate dehydrogenase (quinone) (EC 1.3.5.2). Genes: LOC111473123 (A0A6J1IBF5)
  (S)-dihydroorotate + a quinone = orotate + a quinol [RHEA:30187]

Sub-pathway: UMP from orotate
Step 2 of 2: orotidine-5'-phosphate decarboxylase (EC 4.1.1.23); orotate phosphoribosyltransferase (EC 2.4.2.10). Genes: LOC111487846 (A0A6J1JPZ4), LOC111488973 (A0A6J1JYA0)
  orotidine 5'-phosphate + H(+) = UMP + CO2 [RHEA:11596]
  orotidine 5'-phosphate + diphosphate = orotate + 5-phospho-alpha-D-ribose 1-diphosphate [RHEA:10380]
